CRISPR-Cas system in Cycloclasticus zancles 78-ME

Genome GCF_000442595.1 (Gammaproteobacteria); 6 of 46 orthologous groups present.

- Cas3, CRISPR-Cas type I system-associated endonuclease/helicase Cas3 (COG1203): CYCME_RS10500 (WP_020933002.1, 907 aa)
- Cas1, CRISPR-Cas system-associated integrase Cas1 (COG1518): CYCME_RS10470 (WP_020932996.1, 295 aa)
- Csa3, CRISPR-associated protein Csa3, CARF domain (COG3415): CYCME_RS00650 (WP_020931821.1, 101 aa)
- Cas6e, CRISPR-Cas system endoribonuclease Cas6e, RAMP superfamily (COG5934): CYCME_RS10485 (WP_236886370.1, 342 aa)
- Cas8e, CRISPR-Cas system type I-E effector complex large subunit Cas8e (COG5942): CYCME_RS10495 (WP_020933001.1, 503 aa)
- Cse2gr11, CRISPR-Cas system type I-E effector complex small subunit Cse2 (COG5949): CYCME_RS10490 (WP_020933000.1, 153 aa)
Not found in this genome: Csm5 (COG1332), Cmr4 (COG1336), Csm3 (COG1337), Cas2 (COG1343), Cas10 (COG1353), Cmr1 (COG1367), Csm2 (COG1421), Cas4 (COG1468), Csx1 (COG1517), Csm4 (COG1567), Cas6 (COG1583), Cmr6 (COG1604), Cas5 (COG1688), Cmr3 (COG1769), Cas7 (COG1857), Cas3 (COG2254), Cmr5 (COG3337), Cas9 (COG3513), Cas7 (COG3649), Csm6 (COG4006), Cas4 (COG4343), Cas6a (COG5551), Cas10d (COG5930), Cas12a (COG5931), Cas3f (COG5932), Cas5f (COG5933), Cas6f (COG5935), Cas7f (COG5936), Cas8a4 (COG5937), Cas8b1 (COG5938), Cas8b2 (COG5939), Cas8b3 (COG5940), Cas8c (COG5941), Cas8f (COG5943), Cas8g1 (COG5944), Csb1gr7 (COG5945), Csb5gr5 (COG5946), Csc1gr5 (COG5947), Csc2gr7 (COG5948), Csx10gr5 (COG5950)
